Organism: Avicennia marina
Source: MapMan bin assignment (PLAZA 5.0)

Genes assigned to this bin (1):
- MSTRG.26542

MapMan bin: Protein homeostasis > ubiquitin-proteasome system > membrane-associated protein degradation > ER-associated protein degradation (ERAD) > HRD1 E3 ubiquitin ligase complex > associated plant-specific component EBS7
Identifier: 19.2.4.2.1.5
Parent bin: Protein homeostasis > ubiquitin-proteasome system > membrane-associated protein degradation > ER-associated protein degradation (ERAD) > HRD1 E3 ubiquitin ligase complex
